One subsystem of AGORA2 Enterobacter cloacae ERR2221157, a genome-scale metabolic model of Enterobacter cloacae ERR2221157, version 2.01: 8 reactions and 14 genes.

reaction | equation | compartment | EC | gene rule | PMID
(5-Glutamyl)-peptide:amino-acid 5-glutamyltransferase | L-3-Cyanoalanine + L-glutamate + H+ ⇌ gamma-Glutamyl-beta-cyanoalanine + H2O | cytosol | 2.3.2.2 | ERR2221157.contigs.RAST.CDS.1978 or ERR2221157.contigs.RAST.CDS.611 or ERR2221157.contigs.RAST.CDS.3762 | -
(5-Glutamyl)-peptide:amino-acid 5-glutamyltransferase | L-3-Cyanoalanine + L-glutamate + 2 H+ → gamma-Glutamyl-3-aminopropiononitrile + CO2 + H2O | cytosol | 2.3.2.2 | ERR2221157.contigs.RAST.CDS.1978 or ERR2221157.contigs.RAST.CDS.3762 or ERR2221157.contigs.RAST.CDS.611 | -
Alanyl Aminopeptidase (Cys-Gly) | L-cysteinylglycine + H2O → L-cysteine + Glycine | cytosol | 3.4.11.1, 3.4.11.2, 3.4.11.23, 3.4.13.-, 3.4.13.18 | ERR2221157.contigs.RAST.CDS.1149 or (ERR2221157.contigs.RAST.CDS.2253 or ERR2221157.contigs.RAST.CDS.2582) or ERR2221157.contigs.RAST.CDS.359 or ERR2221157.contigs.RAST.CDS.3748 or ERR2221157.contigs.RAST.CDS.3220 or ERR2221157.contigs.RAST.CDS.2201 or ERR2221157.contigs.RAST.CDS.3220 | -
Gamma-Glutamylcysteine Synthetase | ATP + L-cysteine + L-glutamate → ADP + gamma-L-Glutamyl-L-cysteine + H+ + phosphate | cytosol | 6.3.2.2 | ERR2221157.contigs.RAST.CDS.1638 | -
Glutathione Synthetase | ATP + gamma-L-Glutamyl-L-cysteine + Glycine → ADP + Reduced glutathione + H+ + phosphate | cytosol | 6.3.2.3 | ERR2221157.contigs.RAST.CDS.2853 | -
Glutathione Peroxidase | 2 Reduced glutathione + Hydrogen peroxide → Oxidized glutathione + 2 H2O | cytosol | 1.11.1.9 | ERR2221157.contigs.RAST.CDS.773 | -
glutathione disulfide reductase | 2 Reduced glutathione + NADP+ ⇌ Oxidized glutathione + H+ + NADPH | cytosol | 1.8.1.7 | ERR2221157.contigs.RAST.CDS.533 | -
Gamma-glutamyltransferase | L-cysteinylglycine + L-glutamate → Reduced glutathione + H2O | cytosol | 2.3.2.2 | ERR2221157.contigs.RAST.CDS.1978 or ERR2221157.contigs.RAST.CDS.611 or ERR2221157.contigs.RAST.CDS.3762 | -

Subsystem: Glutathione metabolism